Organism: Perca flavescens. Proteins placed by automatic annotation (unreviewed entries).

Other members. Genes: EPR50_G00239100 (A0A484C459), EPR50_G00122040 (A0A484CW92)

Pathway: glycerol degradation via glycerol kinase pathway (polyol metabolism) in Perca flavescens.
